# Amino acid metabolism > degradation > cysteine

Organism: Selaginella moellendorffii
Source: MapMan bin assignment (PLAZA 5.0)

Amino acid metabolism > degradation > cysteine > mercaptopyruvate sulfurtransferase (1):
- SMO119G0061

Amino acid metabolism > degradation > cysteine > sulfur dioxygenase (1):
SMO364G0689

Amino acid metabolism > degradation > cysteine > cysteine desulfhydrase (2):
- SMO146G0108
- SMO146G0188

Identifier: 4.2.6
Parent bin: Amino acid metabolism > degradation
Child terms with annotated genes: Amino acid metabolism > degradation > cysteine > mercaptopyruvate sulfurtransferase (1); Amino acid metabolism > degradation > cysteine > sulfur dioxygenase (1); Amino acid metabolism > degradation > cysteine > cysteine desulfhydrase (2)
